Organism: Pseudomonas palleroniana. Proteins placed by automatic annotation (unreviewed entries).

Member: aldose 1-epimerase (EC 5.1.3.3). Genes: C9383_04225 (A0A1H5P9D4)
  alpha-D-glucose = beta-D-glucose [RHEA:10264]

Pathway: hexose metabolism (carbohydrate metabolism) in Pseudomonas palleroniana.
